EMBL GEMs Aerococcus urinaehominis CCUG42038B: Methionine Metabolism
Organism: Aerococcus urinaehominis CCUG42038B
19 reactions and 9 genes.
The model file names no subsystems; reactions are grouped by the subsystem or pathway that their identifiers have in BiGG, VMH, KEGG or MetaCyc, so a group may be only a fragment of its pathway.

- S-Adenosyl-L-homocysteine + H2O <-> Adenosine + L-Homocysteine in the cytosol. Adenosylhomocysteinase (EC 3.3.1.1), no gene assigned.
- 5-Methyltetrahydrofolate + L-Homocysteine -> H+ + L-Methionine + 5,6,7,8-Tetrahydrofolate in the cytosol. Methionine synthase (EC 2.1.1.13), encoded by WP_067979309.1.
- ATP + H2O + L-Methionine -> S-Adenosyl-L-methionine + Phosphate + Diphosphate in the cytosol. Methionine adenosyltransferase (EC 2.5.1.6), encoded by WP_067979354.1.
- H2O + L-Methionine -> 2-Oxobutanoate + Ammonium + Methanethiol in the cytosol. Methionine g lyase (EC 4.4.1.11), no gene assigned.
- Hydrogen peroxide + L-Methionine -> H2O + L-Methionine Sulfoxide in the cytosol. Methionine oxidation (spontaneous), spontaneous (no gene).
- L-Methionine Sulfoxide + Reduced thioredoxin -> H2O + L-Methionine + Oxidized thioredoxin in the cytosol. L-methionine-S-oxide reductase (EC 1.8.4.14), encoded by WP_067979945.1.
- Hydrogen peroxide + L-Methionine -> H2O + L-methionine-R-sulfoxide in the cytosol. Methionine oxidation 2 (spontaneous), spontaneous (no gene).
- L-methionine-R-sulfoxide + Reduced thioredoxin -> H2O + L-Methionine + Oxidized thioredoxin in the cytosol. L-methionine-R-sulfoxide reductase (EC 1.8.4.14), encoded by WP_067979945.1.
- S-Adenosyl-L-homocysteine + H2O -> Adenine + S-Ribosyl-L-homocysteine in the cytosol. S-adenosylhomocysteine nucleosidase (EC 3.2.2.9), encoded by WP_067979895.1.
- S-Ribosyl-L-homocysteine -> 4,5-dihydroxy-2,3-pentanedione + L-Homocysteine in the cytosol. S-ribosylhomocysteine cleavage enzyme (EC 4.4.1.21), encoded by WP_067979247.1.
- 4,5-dihydroxy-2,3-pentanedione -> H2O + 4-hydroxy-5-methyl-3(2H)-furanone in the cytosol. 4,5-dihydroxy-2,3-pentanedione cyclization (spontaneous), spontaneous (no gene).
- Acetyl-CoA + L-Homoserine <-> CoA + O Acetyl L homoserine in the cytosol. Homoserine O trans acetylase (EC 2.3.1.31), encoded by WP_067978574.1 or WP_067979769.1.
- Hydrogen sulfide + O Acetyl L homoserine -> Acetate + H+ + L-Homocysteine in the cytosol. O acetylhomoserine  thiol  lyase (EC 2.5.1.49), encoded by WP_067978574.1.
- L-Cysteine + O Acetyl L homoserine -> Acetate + L-Cystathionine + H+ in the cytosol. Metb1 (EC 2.5.1.48), no gene assigned.
- L-Cystathionine + H2O -> L-Homocysteine + Ammonium + Pyruvate in the cytosol. Cystathionine b-lyase (EC 4.4.1.8), encoded by WP_067978780.1.
- L-Homoserine + Succinyl-CoA -> CoA + O-Succinyl-L-homoserine in the cytosol. Homoserine O-succinyltransferase (EC 2.3.1.46), encoded by WP_067979769.1.
- Hydrogen sulfide + O-Succinyl-L-homoserine -> L-Homocysteine + Succinate in the cytosol. O succinylhomoserine lyase  H2S (EC 2.5.1.-, 2.5.1.48), encoded by WP_067978930.1.
- Hydrogen sulfide + O-Succinyl-L-homoserine -> H+ + L-Homocysteine + Succinate in the cytosol. O-succinylhomoserine lyase (H2S) (EC 2.5.1.48), encoded by WP_067978574.1.
- H2O + O-Succinyl-L-homoserine -> 2-Oxobutanoate + H+ + Ammonium + Succinate in the cytosol. O succinylhomoserine lyase  elimination   reversible (EC 4.2.99.9), encoded by WP_067978930.1.